Organism: Allorhizobium ampelinum S4. Proteins placed by automatic annotation (unreviewed entries).

Sub-pathway: succinyl-CoA from propanoyl-CoA
Step 1 of 3: propionyl-CoA carboxylase (EC 6.4.1.3). Genes: accC (Avi_5683, B9K1L8)
  propanoyl-CoA + hydrogencarbonate + ATP = (S)-methylmalonyl-CoA + ADP + phosphate + H(+) [RHEA:23720]

Pathway: propanoyl-CoA degradation (metabolic intermediate metabolism) in Allorhizobium ampelinum S4.
